Glycine, serine, alanine, and threonine metabolism in Lactobacillus mellifer Bin4
Subsystem of EMBL GEMs Lactobacillus mellifer Bin4, a genome-scale metabolic model of Lactobacillus mellifer Bin4. It holds 3 reactions and 1 gene.
The model file names no subsystems; reactions are grouped by the subsystem or pathway that their identifiers have in BiGG, VMH, KEGG or MetaCyc, so a group may be only a fragment of its pathway.

1. HSDx, EC 1.1.1.3
   L-Homoserine + NAD+ <-> L-Aspartate 4-semialdehyde + H+ + NADH  (cytosol)

2. L-allo-Threonine Aldolase (THRA2i), EC 4.1.2.5
   L-Allo-threonine -> Acetaldehyde + Glycine  (cytosol)
   Genes: WP_046316756.1

3. Threonine aldolase (THRAi), EC 4.1.2.5
   L-Threonine -> Acetaldehyde + Glycine  (cytosol)
   Genes: WP_046316756.1